Peptidoglycan recycling in Moritella yayanosii

Class: Cell wall biogenesis. Proteins placed by automatic annotation (unreviewed entries).

Member: anhydro-N-acetylmuramic acid kinase (EC 2.7.1.170). Genes: anmK (MORIYA_3759, A0A330LW16)
  1,6-anhydro-N-acetyl-beta-muramate + ATP + H2O = N-acetyl-D-muramate 6-phosphate + ADP + H(+) [RHEA:24952]
Member: N-acetylmuramic acid 6-phosphate etherase (EC 4.2.1.126). Genes: yfeU (MORIYA_1138, A0A330LN23)
  N-acetyl-D-muramate 6-phosphate + H2O = N-acetyl-D-glucosamine 6-phosphate + (R)-lactate [RHEA:26410]
Member: UDP-N-acetylmuramate L-alanyl-gamma-D-glutamyl-meso-2,6-diaminoheptanedioate ligase (EC 6.3.2.45). Genes: mpl (MORIYA_3648, A0A330LTC1)
  UDP-N-acetyl-alpha-D-muramate + L-alanyl-gamma-D-glutamyl-meso-2,6-diaminopimelate + ATP = UDP-N-acetyl-alpha-D-muramoyl-L-alanyl-gamma-D-glutamyl-meso-2,6-diaminopimelate + ADP + phosphate + H(+) [RHEA:29563]
Other members. Genes: nagZ (MORIYA_0110, A0A330LLB0)
